Pathway: Peptidoglycan biosynthesis - Yersinia pseudotuberculosis IP 31758 (serotype O:1b)
KEGG pathway ypi00550
Organism: Yersinia pseudotuberculosis IP 31758 (serotype O:1b) (Prokaryotes > Bacteria > Enterobacteria > Yersinia)
Derived from the reference map by orthology, which does not show that the pathway is active here.
Class: Metabolism > Glycan biosynthesis and metabolism

Peptidoglycan is a macromolecule made of long aminosugar strands cross-linked by short peptides. It forms the cell wall in bacteria surrounding the cytoplasmic membrane. The glycan strands are typically comprised of repeating N-acetylglucosamine (GlcNAc) and N-acetylmuramic acid (MurNAc) disaccharides. Each MurNAc is linked to a peptide of three to five amino acid residues. Disaccharide subunits are first assembled on the cytoplasmic side of the bacterial membrane on a polyisoprenoid anchor (lipid I and II). Polymerization of disaccharide subunits by transglycosylases and cross-linking of glycan strands by transpeptidases occur on the other side of the membrane. Bacterial cell wall biosynthesis inhibitors form a major class of antibiotics.

## Reactions
UDP-N-acetyl-alpha-D-glucosamine => UDP-N-acetyl-3-(1-carboxyvinyl)-D-glucosamine. Phosphoenolpyruvate + UDP-N-acetyl-alpha-D-glucosamine <=> UDP-N-acetyl-3-(1-carboxyvinyl)-D-glucosamine + Orthophosphate (R00660, EC 2.5.1.7). Catalysed by UDP-N-acetylglucosamine 1-carboxyvinyltransferase: murA (YpsIP31758_0454).
UDP-N-acetyl-3-(1-carboxyvinyl)-D-glucosamine => UDP-N-acetylmuramate. UDP-N-acetylmuramate + NAD+ <=> UDP-N-acetyl-3-(1-carboxyvinyl)-D-glucosamine + NADH + H+ (R03191, EC 1.3.1.98). Catalysed by UDP-N-acetylmuramate dehydrogenase: murB (YpsIP31758_3872).
UDP-N-acetylmuramate => UDP-N-acetylmuramoyl-L-alanine. ATP + UDP-N-acetylmuramate + L-Alanine <=> ADP + Orthophosphate + UDP-N-acetylmuramoyl-L-alanine (R03193, EC 6.3.2.8). Catalysed by UDP-N-acetylmuramate--alanine ligase: murC (YpsIP31758_3386).
UDP-N-acetylmuramoyl-L-alanine => UDP-N-acetylmuramoyl-L-alanyl-D-glutamate. ATP + UDP-N-acetylmuramoyl-L-alanine + D-Glutamate <=> ADP + Orthophosphate + UDP-N-acetylmuramoyl-L-alanyl-D-glutamate (R02783, EC 6.3.2.9). Catalysed by UDP-N-acetylmuramoylalanine--D-glutamate ligase: murD (YpsIP31758_3389).
UDP-N-acetylmuramoyl-L-alanyl-gamma-D-glutamyl-L-lysine + D-Alanyl-D-alanine => UDPMurNAc(oyl-L-Ala-D-gamma-Glu-L-Lys-D-Ala-D-Ala). ATP + UDP-N-acetylmuramoyl-L-alanyl-gamma-D-glutamyl-L-lysine + D-Alanyl-D-alanine <=> ADP + Orthophosphate + UDPMurNAc(oyl-L-Ala-D-gamma-Glu-L-Lys-D-Ala-D-Ala) (R04573, EC 6.3.2.10). Catalysed by UDP-N-acetylmuramoyl-tripeptide--D-alanyl-D-alanine ligase: murF (YpsIP31758_3391).
UDPMurNAc(oyl-L-Ala-D-gamma-Glu-L-Lys-D-Ala-D-Ala) + di-trans,poly-cis-Undecaprenyl phosphate => MurAc(oyl-L-Ala-D-gamma-Glu-L-Lys-D-Ala-D-Ala)-diphospho-undecaprenol. UDPMurNAc(oyl-L-Ala-D-gamma-Glu-L-Lys-D-Ala-D-Ala) + di-trans,poly-cis-Undecaprenyl phosphate <=> UMP + MurAc(oyl-L-Ala-D-gamma-Glu-L-Lys-D-Ala-D-Ala)-diphospho-undecaprenol (R05629, EC 2.7.8.13). Catalysed by phospho-N-acetylmuramoyl-pentapeptide-transferase: mraY (YpsIP31758_3390).
MurAc(oyl-L-Ala-D-gamma-Glu-L-Lys-D-Ala-D-Ala)-diphospho-undecaprenol => Undecaprenyl-diphospho-N-acetylmuramoyl-(N-acetylglucosamine)-L-alanyl-gamma-D-glutamyl-L-lysyl-D-alanyl-D-alanine. MurAc(oyl-L-Ala-D-gamma-Glu-L-Lys-D-Ala-D-Ala)-diphospho-undecaprenol + UDP-N-acetyl-alpha-D-glucosamine <=> Undecaprenyl-diphospho-N-acetylmuramoyl-(N-acetylglucosamine)-L-alanyl-gamma-D-glutamyl-L-lysyl-D-alanyl-D-alanine + UDP (R05662, EC 2.4.1.227). Catalysed by UDP-N-acetylglucosamine--N-acetylmuramyl-(pentapeptide) pyrophosphoryl-undecaprenol N-acetylglucosamine transferase: murG (YpsIP31758_3387).
UDP-N-acetylmuramoyl-L-alanyl-D-glutamate => UDP-N-acetylmuramoyl-L-alanyl-gamma-D-glutamyl-meso-2,6-diaminopimelate. ATP + UDP-N-acetylmuramoyl-L-alanyl-D-glutamate + meso-2,6-Diaminoheptanedioate <=> ADP + Orthophosphate + UDP-N-acetylmuramoyl-L-alanyl-gamma-D-glutamyl-meso-2,6-diaminopimelate (R02788, EC 6.3.2.13). Catalysed by UDP-N-acetylmuramoyl-L-alanyl-D-glutamate--2,6-diaminopimelate ligase: murE (YpsIP31758_3392).
UDP-N-acetylmuramoyl-L-alanyl-gamma-D-glutamyl-meso-2,6-diaminopimelate + D-Alanyl-D-alanine => UDP-N-acetylmuramoyl-L-alanyl-D-glutamyl-6-carboxy-L-lysyl-D-alanyl-D-alanine. ATP + UDP-N-acetylmuramoyl-L-alanyl-gamma-D-glutamyl-meso-2,6-diaminopimelate + D-Alanyl-D-alanine <=> ADP + Orthophosphate + UDP-N-acetylmuramoyl-L-alanyl-D-glutamyl-6-carboxy-L-lysyl-D-alanyl-D-alanine (R04617, EC 6.3.2.10). Catalysed by UDP-N-acetylmuramoyl-tripeptide--D-alanyl-D-alanine ligase: murF.
UDP-N-acetylmuramoyl-L-alanyl-D-glutamyl-6-carboxy-L-lysyl-D-alanyl-D-alanine + di-trans,poly-cis-Undecaprenyl phosphate => Undecaprenyl-diphospho-N-acetylmuramoyl-L-alanyl-D-glutamyl-meso-2,6-diaminopimeloyl-D-alanyl-D-alanine. UDP-N-acetylmuramoyl-L-alanyl-D-glutamyl-6-carboxy-L-lysyl-D-alanyl-D-alanine + di-trans,poly-cis-Undecaprenyl phosphate <=> UMP + Undecaprenyl-diphospho-N-acetylmuramoyl-L-alanyl-D-glutamyl-meso-2,6-diaminopimeloyl-D-alanyl-D-alanine (R05630, EC 2.7.8.13). Catalysed by phospho-N-acetylmuramoyl-pentapeptide-transferase: mraY.
Undecaprenyl-diphospho-N-acetylmuramoyl-L-alanyl-D-glutamyl-meso-2,6-diaminopimeloyl-D-alanyl-D-alanine => Undecaprenyl-diphospho-N-acetylmuramoyl-(N-acetylglucosamine)-L-alanyl-D-glutamyl-meso-2,6-diaminopimeloyl-D-alanyl-D-alanine. Undecaprenyl-diphospho-N-acetylmuramoyl-L-alanyl-D-glutamyl-meso-2,6-diaminopimeloyl-D-alanyl-D-alanine + UDP-N-acetyl-alpha-D-glucosamine <=> Undecaprenyl-diphospho-N-acetylmuramoyl-(N-acetylglucosamine)-L-alanyl-D-glutamyl-meso-2,6-diaminopimeloyl-D-alanyl-D-alanine + UDP (R05032, EC 2.4.1.227). Catalysed by UDP-N-acetylglucosamine--N-acetylmuramyl-(pentapeptide) pyrophosphoryl-undecaprenol N-acetylglucosamine transferase: murG.
UDP-N-acetyl-3-(1-carboxyvinyl)-D-glucosamine => UDP-N-acetylmuramate. UDP-N-acetylmuramate + NADP+ <=> UDP-N-acetyl-3-(1-carboxyvinyl)-D-glucosamine + NADPH + H+ (R03192, EC 1.3.1.98). Catalysed by UDP-N-acetylmuramate dehydrogenase: murB.
D-Alanine <=> D-Alanyl-D-alanine. ATP + 2 D-Alanine <=> ADP + Orthophosphate + D-Alanyl-D-alanine (R01150, EC 6.3.2.4). Catalysed by D-alanine-D-alanine ligase: YpsIP31758_3385.
trans,trans-Farnesyl diphosphate => di-trans,poly-cis-Undecaprenyl diphosphate. trans,trans-Farnesyl diphosphate + 8 Isopentenyl diphosphate <=> di-trans,poly-cis-Undecaprenyl diphosphate + 8 Diphosphate (R06447, EC 2.5.1.31). Catalysed by undecaprenyl diphosphate synthase: uppS (YpsIP31758_1018).
di-trans,poly-cis-Undecaprenyl diphosphate => di-trans,poly-cis-Undecaprenyl phosphate. di-trans,poly-cis-Undecaprenyl diphosphate + H2O <=> di-trans,poly-cis-Undecaprenyl phosphate + Orthophosphate (R05627, EC 3.6.1.27). Catalysed by undecaprenyl-diphosphatase: uppP (YpsIP31758_0559); undecaprenyl-diphosphatase: YpsIP31758_2651.

## Other genes on the map
mtgA (YpsIP31758_0471): monofunctional biosynthetic peptidoglycan transglycosylase [K03814; EC 2.4.99.28]
mrcA (YpsIP31758_3972): penicillin-binding protein 1A [K05366; EC 2.4.99.28, 3.4.16.4]
mrcB (YpsIP31758_3334): penicillin-binding protein 1B [K05365; EC 2.4.99.28, 3.4.16.4]
pbpC (YpsIP31758_2980): penicillin-binding protein 1C [K05367; EC 2.4.99.28]
ftsW (YpsIP31758_3388): cell division protein FtsW [K03588; EC 2.4.99.28]
mrdB (YpsIP31758_2950): rod shape-determining protein RodA [K05837; EC 2.4.99.28]
mrdA (YpsIP31758_2949): penicillin-binding protein 2 [K05515; EC 3.4.16.4]
YpsIP31758_3393: penicillin-binding protein [K03587; EC 3.4.16.4]
YpsIP31758_2659: D-alanyl-D-alanine carboxypeptidase [K07258; EC 3.4.16.4]
YpsIP31758_2952: D-alanyl-D-alanine carboxypeptidase [K07258; EC 3.4.16.4]
dacB (YpsIP31758_3606): D-alanyl-D-alanine carboxypeptidase/D-alanyl-D-alanine-endopeptidase [K07259; EC 3.4.16.4, 3.4.21.-]

## Compounds on the reference map, across all species
UDP-N-acetyl-alpha-D-glucosamine; D-Alanine; trans,trans-Farnesyl diphosphate; UDP-N-acetylmuramoyl-L-alanyl-D-glutamate; D-Alanyl-D-alanine; UDP-N-acetylmuramate; UDP-N-acetylmuramoyl-L-alanine; di-trans,poly-cis-Undecaprenyl diphosphate; UDP-N-acetyl-3-(1-carboxyvinyl)-D-glucosamine; UDPMurNAc(oyl-L-Ala-D-gamma-Glu-L-Lys-D-Ala-D-Ala); MurAc(oyl-L-Ala-D-gamma-Glu-L-Lys-D-Ala-D-Ala)-diphospho-undecaprenol; UDP-N-acetylmuramoyl-L-alanyl-gamma-D-glutamyl-meso-2,6-diaminopimelate; UDP-N-acetylmuramoyl-L-alanyl-D-glutamyl-6-carboxy-L-lysyl-D-alanyl-D-alanine; UDP-N-acetylmuramoyl-L-alanyl-gamma-D-glutamyl-L-lysine; Undecaprenyl-diphospho-N-acetylmuramoyl-(N-acetylglucosamine)-L-alanyl-gamma-D-glutamyl-L-lysyl-D-alanyl-D-alanine; Undecaprenyl-diphospho-N-acetylmuramoyl-(N-acetylglucosamine)-L-alanyl-D-isoglutaminyl-L-lysyl-D-alanyl-D-alanine; Undecaprenyl-diphospho-N-acetylmuramoyl-(N-acetylglucosamine)-L-alanyl-D-isoglutaminyl-L-lysyl-(glycyl)5-D-alanyl-D-alanine; Crosslinked peptidoglycan; Undecaprenyl-diphospho-N-acetylmuramoyl-L-alanyl-D-glutamyl-meso-2,6-diaminopimeloyl-D-alanyl-D-alanine; Undecaprenyl-diphospho-N-acetylmuramoyl-(N-acetylglucosamine)-L-alanyl-D-glutamyl-meso-2,6-diaminopimeloyl-D-alanyl-D-alanine; Undecaprenyl-diphospho-N-acetylmuramoyl-(N-acetylglucosamine)-L-alanyl-D-isoglutaminyl-L-lysyl-(glycyl)-D-alanyl-D-alanine; Undecaprenyl-diphospho-N-acetylmuramoyl-(N-acetylglucosamine)-L-alanyl-D-isoglutaminyl-L-lysyl-(glycyl)3-D-alanyl-D-alanine; Undecaprenyl-diphospho-N-acetylmuramoyl-(N-acetylglucosamine)-L-alanyl-gamma-D-glutamyl-L-lysyl-(L-alanyl-L-alanyl)-D-alanyl-D-alanine; Undecaprenyl-diphospho-N-acetylmuramoyl-(N-acetylglucosamine)-L-alanyl-gamma-D-glutamyl-L-lysyl-(L-alanyl)-D-alanyl-D-alanine; di-trans,poly-cis-Undecaprenyl phosphate; di-trans,poly-cis-Undecaprenol; UDP-N-acetyl-alpha-D-muramoyl-L-alanyl-L-glutamate

## Related pathways
D-Amino acid metabolism; Amino sugar and nucleotide sugar metabolism; Terpenoid backbone biosynthesis
